Organism: Carboxydocella thermautotrophica DSM 16521. Proteins placed by automatic annotation (unreviewed entries).

Sub-pathway: L-seryl-tRNA(Sec) from L-serine and tRNA(Sec)
Step 1 of 1: serine--tRNA ligase (EC 6.1.1.11). Genes: serS (SAMN02745885_00592, A0A1T4MIZ2)
  tRNA(Ser) + L-serine + ATP = L-seryl-tRNA(Ser) + AMP + diphosphate + H(+) [RHEA:12292]
  tRNA(Sec) + L-serine + ATP = L-seryl-tRNA(Sec) + AMP + diphosphate + H(+) [RHEA:42580]

Sub-pathway: selenocysteinyl-tRNA(Sec) from L-seryl-tRNA(Sec) (bacterial route)
Step 1 of 1: L-seryl-tRNA(Sec) selenium transferase (EC 2.9.1.1). Genes: selA (SAMN02745885_01433, A0A1T4PWG6)
  L-seryl-tRNA(Sec) + selenophosphate + H(+) = L-selenocysteinyl-tRNA(Sec) + phosphate [RHEA:22728]

Pathway: selenocysteinyl-tRNA(Sec) biosynthesis (aminoacyl-trna biosynthesis) in Carboxydocella thermautotrophica DSM 16521.
